Trehalose biosynthesis in Sphingopyxis flava

Class: Glycan biosynthesis. Proteins placed by automatic annotation (unreviewed entries).

Member: trehalose-phosphatase (EC 3.1.3.12). Genes: SAMN06295937_100972 (A0A1T5C9R9)
  alpha,alpha-trehalose 6-phosphate + H2O = alpha,alpha-trehalose + phosphate [RHEA:23420]
